MapMan bin: Protein modification > phosphorylation > TKL protein kinase superfamily > LRR-VIII protein kinase families > protein kinase (LRR-VIII-2)
Species: Spirodela polyrhiza
Database: MapMan bin assignment (MapMan store resource 545)
Identifier: 18.4.1.8.2
Parent bin: Protein modification > phosphorylation > TKL protein kinase superfamily > LRR-VIII protein kinase families

Genes assigned to this bin (15):
spipo0g0100500, spipo0g0114300, spipo19g0003100, spipo19g0003600, spipo19g0002300, spipo19g0003900, spipo0g0084500, spipo19g0004100, spipo19g0003000, spipo19g0003200, spipo19g0002400, spipo19g0004600, spipo19g0004700, spipo0g0181100, spipo5g0042700
